A KEGG organism pathway
Organism: Ahaetulla prasina (Asian vine snake) (Eukaryotes > Animals > Reptiles > Squamata)
Genes are placed on KEGG's reference pathway by orthology. The organism may not use every step.

[Interactions and regulation (reference wiring, genes placed by orthology)]
ZNF143/ZNF76 binds HCFC1.
ZNF143/ZNF76 is linked to THAP11 (relation type not given).
HCFC1 induces expression of MMACHC.
MMAB activates Cob(II)alamin by binding.
Cobamide coenzyme activates MMUT.
Cobamide coenzyme binds MMAA.
MMAA binds MMUT.
131205204 [CBLIF] binds Cyanocobalamin/Methylcobalamin/Cobamide coenzyme.
TCN2 binds Cyanocobalamin/Methylcobalamin/Cobamide coenzyme.
TCN2 dissociates from Cyanocobalamin/Methylcobalamin/Cobamide coenzyme.
Hydroxocobalamin/Cyanocobalamin/Methylcobalamin activates MMACHC by binding.
Cob(II)alamin binds MMADHC.
Cob(II)alamin activates MMADHC by binding.
MMADHC changes state to Cob(II)alamin.
[Methionine synthase]-cob(II)alamin activates MTRR by binding.

[Genes]
MTR (131189636): methionine synthase isoform X1 [K00548; EC 2.1.1.13]
MTRR (131195506): methionine synthase reductase [K00597; EC 1.16.1.8]
MMAB (131185589): corrinoid adenosyltransferase MMAB isoform X1 [K00798; EC 2.5.1.17]
MMUT (131198535): methylmalonyl-CoA mutase, mitochondrial [K01847; EC 5.4.99.2]
ABCD4 (131187752): lysosomal cobalamin transporter ABCD4 isoform X1 [K05678; EC 7.6.2.8]
MMAA (131203412): GTPase [K07588; EC 3.6.5.-]
PRDX1 (131196122): peroxiredoxin-1 [K13279; EC 1.11.1.24]
131205204: cobalamin binding intrinsic factor-like isoform X1 [K14615]
LMBRD1 (131194942): LMBR1 domain-containing protein 1 [K14617]
MMACHC (131194444): cyanocobalamin reductase / alkylcobalamin dealkylase isoform X1 [K14618; EC 1.16.1.6, 2.5.1.151]
TCN2 (131185507): transcobalamin-2 [K14619]
HCFC1 (131190270): host cell factor 1 isoform X1 [K14966]
ZNF143 (131186262): zinc finger protein 143/76 [K20828]
ZNF76 (131194889): zinc finger protein 143/76 [K20828]
THAP11 (131184335): THAP domain-containing protein 11 [K23211]
MMADHC (131203145): cobalamin trafficking protein CblD [K26006]

This pathway is Cobalamin transport and metabolism - Ahaetulla prasina (Asian vine snake).
KEGG pathway apri04980
Class: Organismal Systems > Digestive system
